GMP biosynthesis in Candidatus Frankia alpina

Class: Purine metabolism. Proteins placed by automatic annotation (unreviewed entries).

Sub-pathway: GMP from XMP (L-Gln route)
Step 1 of 1: GMP synthase (glutamine-hydrolyzing) (EC 6.3.5.2). Genes: guaA (E7Y31_07085, A0A4V6S8F1)
  XMP + L-glutamine + ATP + H2O = GMP + L-glutamate + AMP + diphosphate + 2 H(+) [RHEA:11680]
